L-threonine biosynthesis in Brachybacterium muris UCD-AY4

Class: Amino-acid biosynthesis. Proteins placed by automatic annotation (unreviewed entries).

Sub-pathway: L-threonine from L-aspartate
Step 1 of 5: aspartate kinase (EC 2.7.2.4). Genes: D641_0107995 (A0A022L0F6)
  L-aspartate + ATP = 4-phospho-L-aspartate + ADP [RHEA:23776]
Step 2 of 5: aspartate-semialdehyde dehydrogenase (EC 1.2.1.11). Genes: asd (D641_0108000, A0A022KTS0)
  L-aspartate 4-semialdehyde + phosphate + NADP(+) = 4-phospho-L-aspartate + NADPH + H(+) [RHEA:24284]
Step 3 of 5: homoserine dehydrogenase (EC 1.1.1.3). Genes: D641_0112765 (A0A022KUP4)
  L-homoserine + NAD(+) = L-aspartate 4-semialdehyde + NADH + H(+) [RHEA:15757]
  L-homoserine + NADP(+) = L-aspartate 4-semialdehyde + NADPH + H(+) [RHEA:15761]
Step 4 of 5: homoserine kinase (EC 2.7.1.39). Genes: thrB (D641_0112775, A0A022KRF8)
  L-homoserine + ATP = O-phospho-L-homoserine + ADP + H(+) [RHEA:13985]
Step 5 of 5: threonine synthase (EC 4.2.3.1). Genes: D641_0112770 (A0A022KYE4)
  O-phospho-L-homoserine + H2O = L-threonine + phosphate [RHEA:10840]
